Organism: Syntrophotalea acetylenica. Proteins placed by automatic annotation (unreviewed entries).

Other members. Genes: acpP (A7E75_11900, A0A1L3GI66)

Pathway: KDO(2)-lipid A biosynthesis (glycolipid biosynthesis) in Syntrophotalea acetylenica.
